vitamin E biosynthesis (tocopherols)

Organism: Zea mays Ki11
Source: MaizeGDB_E2P2_Ki11 E2P2 pathway table (computationally predicted pathway/genome database)

Reaction steps:
1. 3-(4-hydroxyphenyl)pyruvate + dioxygen => CO2 + homogentisate (EC 1.13.11.27; 4-HYDROXYPHENYLPYRUVATE-DIOXYGENASE-RXN)
   enzyme: 4-hydroxyphenylpyruvate dioxygenase, encoded by Zm00030ab234150, Zm00030ab305920
2. H+ + homogentisate + phytyl diphosphate => 2-methyl-6-phytyl-1,4-benzoquinol + CO2 + diphosphate (EC 2.5.1.115; RXN-2541)
   enzyme: homogentisate phytyltransferase, encoded by Zm00030ab107470, Zm00030ab391730
3. S-adenosyl-L-methionine + 2-methyl-6-phytyl-1,4-benzoquinol => H+ + 2,3-dimethyl-6-phytyl-1,4-benzoquinol + S-adenosyl-L-homocysteine (EC 2.1.1.295; RXN-2542)
   enzyme: 2-methyl-6-phytyl-1,4-hydroquinone methyltransferase, encoded by Zm00030ab031960
4. 2,3-dimethyl-6-phytyl-1,4-benzoquinol => γ-tocopherol (EC 5.5.1.24; RXN-2543)
   enzyme: tocopherol cyclase, encoded by Zm00030ab238820
5. S-adenosyl-L-methionine + γ-tocopherol => H+ + S-adenosyl-L-homocysteine + α-tocopherol (EC 2.1.1.95; TOCOPHEROL-O-METHYLTRANSFERASE-RXN)
   enzyme: tocopherol C-methyltransferase, encoded by Zm00030ab081510, Zm00030ab138860, Zm00030ab253530, Zm00030ab394540
6. 2-methyl-6-phytyl-1,4-benzoquinol => δ-tocopherol (EC 5.5.1.24; RXN-2561)
   no enzyme is linked to this step in the database
   follows step 2
7. S-adenosyl-L-methionine + δ-tocopherol => H+ + β-tocopherol + S-adenosyl-L-homocysteine (EC 2.1.1.95; RXN-2562)
   no enzyme is linked to this step in the database

Genes (10): Zm00030ab234150, Zm00030ab305920, Zm00030ab107470, Zm00030ab391730, Zm00030ab031960, Zm00030ab238820, Zm00030ab081510, Zm00030ab138860, Zm00030ab253530, Zm00030ab394540

Identifier: PWY-1422
Synonyms: tocopherol biosynthesis
Pathway class: Vitamin Biosynthesis; Quinol and Quinone Biosynthesis
Evidence in the reference record: computational

Summary (from the reference record of this pathway):
Vitamin E refers to a collection of tocopherols including alpha-, beta-, gamma-, and delta-tocopherols which differ only in the number and position of methyl groups on the chromanol ring. Tocopherols are essential dietary components for humans and animals and act primarily as antioxidants. As for plants, they are proposed to be involved in the protection of chloroplast lipids and chlorophylls against oxidative damages. Alpha-tocopherol has been shown with the highest vitamin E activity. Tocopherols are synthesized only by photosynthetic organisms. Genes of all the pathway enzymes have been cloned from Arabidopsis.
